Hexose metabolism in Brachyspira intermedia PWS/A

Class: Carbohydrate metabolism. Proteins placed by automatic annotation (unreviewed entries).

Member: aldose 1-epimerase (EC 5.1.3.3). Genes: Bint_1643 (G0EIR0), galM (Bint_2428, G0EMZ1)
  alpha-D-glucose = beta-D-glucose [RHEA:10264]
